# Sike1
Organism: Mus musculus (translated from human by orthology)
Evidence: text mining, prediction, high-throughput screens or automatic expansion of pathway diagrams; not curated as such by hand
Identifier: Q9CPR7
Protein name: Suppressor of IKBKE 1

Text-mined or predicted regulation:
Tp53 (Cellular tumor antigen p53) regulates transcription of Sike1 [PAZAR, DoRothEA confidence D; PMID 21394211]
Transcription factors without a cited paper, each regulates transcription of Sike1: Brf2, Ncoa1 [ReMap, DoRothEA confidence D]; Cebpa, Ets1, Hnf4a, Stat1, Tfap2c [PAZAR, DoRothEA confidence D]